AGORA2 Syntrophus gentianae DSM 8423: CoA synthesis
Organism: Syntrophus gentianae DSM 8423
10 reactions and 8 genes.

1. acyl-carrier protein synthase, EC 2.7.8.7
   apoprotein + CoA → acyl carrier protein + H+ + adenosine 3,5-bismonophosphate(4-)  (cytosol)
   Genes: BMY10_RS07930
   MetaNetX MNXR81542

2. 3-methyl-2-oxobutanoate hydroxymethyltransferase, EC 2.1.2.11
   3-methyl-2-oxobutanoate + H2O + 5,10-Methylenetetrahydrofolate → 2-Dehydropantoate + 5,6,7,8-Tetrahydrofolate  (cytosol)
   Genes: BMY10_RS12660
   MetaNetX MNXR3626

3. 2 dehydropantoate 2 reductase, EC 1.1.1.169
   2-Dehydropantoate + H+ + NADPH ⇌ NADP+ + (R)-Pantoate  (cytosol)
   Genes: BMY10_RS02120
   MetaNetX MNXR1788

4. pantothenate synthase, EC 6.3.2.1
   beta-alanine + ATP + (R)-Pantoate → AMP + H+ + (R)-Pantothenate + Diphosphate  (cytosol)
   Genes: BMY10_RS08405
   MetaNetX MNXR4088

5. Pantothenate Kinase, EC 2.7.1.33
   ATP + (R)-Pantothenate → D-4-Phosphopantothenate + ADP + H+  (cytosol)
   Genes: BMY10_RS12625
   Rhea 16376; KEGG R03018; MetaNetX MNXR103050

6. Phosphopantothenate-Cysteine Ligase, EC 6.3.2.-, 6.3.2.5
   D-4-Phosphopantothenate + ATP + L-cysteine → N-((R)-4-Phosphopantothenoyl)-L-cysteine + AMP + H+ + Diphosphate  (cytosol)
   Genes: BMY10_RS08055
   Rhea 25159; KEGG R04230; MetaNetX MNXR103120

7. Phosphopantothenoylcysteine Decarboxylase, EC 4.1.1.36
   N-((R)-4-Phosphopantothenoyl)-L-cysteine + H+ → CO2 + Pantetheine 4-phosphate  (cytosol)
   Genes: BMY10_RS08055 and BMY10_RS08055
   Rhea 16796; KEGG R03269; MetaNetX MNXR103098

8. Phosphopantetheine Adenylyltransferase (Ec 2.7.7.3)
   ATP + H+ + Pantetheine 4-phosphate → Dephospho-CoA + Diphosphate  (cytosol)
   Genes: BMY10_RS13560
   MetaNetX MNXR4514

9. Dephospho Coenzyme A Kinase, EC 2.7.1.24
   ATP + Dephospho-CoA → ADP + CoA + H+  (cytosol)
   Genes: BMY10_RS06245
   Rhea 18248; KEGG R00130; MetaNetX MNXR97762

10. (R)-4-Phosphopantothenate:L-Cysteine Ligase Ec:6.3.2.5
   D-4-Phosphopantothenate + CTP + L-cysteine → N-((R)-4-Phosphopantothenoyl)-L-cysteine + CMP + H+ + Diphosphate  (cytosol)
   Genes: BMY10_RS08055
   MetaNetX MNXR4400

Genes: BMY10_RS07930, BMY10_RS06245, BMY10_RS02120, BMY10_RS12660, BMY10_RS08405, BMY10_RS12625, BMY10_RS08055, BMY10_RS13560